# C5-Branched dibasic acid metabolism - Bradyrhizobium brasilense CB627
KEGG pathway bbra00660
Organism: Bradyrhizobium brasilense CB627 (Prokaryotes > Bacteria > Alphaproteobacteria > Bradyrhizobium)
The steps and any description are KEGG's general ones. This genome's genes are matched to them by orthology.
Class: Metabolism > Carbohydrate metabolism

[Isoleucine biosynthesis, pyruvate => 2-oxobutanoate (module M00535, partly present)]
1) Pyruvate => (R)-2-Methylmalate. Reaction R07399. No gene is listed for this step.
2) (R)-2-Methylmalate <=> 2-Methylmaleate. (R)-2-Methylmalate <=> 2-Methylmaleate + H2O (R03896, EC 4.2.1.35). Catalysed by 3-isopropylmalate/(R)-2-methylmalate dehydratase large subunit: leuC (QA636_01960), leuC (QA636_08950), QA636_34920; 3-isopropylmalate/(R)-2-methylmalate dehydratase small subunit: leuD (QA636_01920), leuD (QA636_08955), QA636_34915.
3) 2-Methylmaleate <=> D-erythro-3-Methylmalate. 2-Methylmaleate + H2O <=> D-erythro-3-Methylmalate (R03898, EC 4.2.1.35). Catalysed by 3-isopropylmalate/(R)-2-methylmalate dehydratase large subunit: leuC, QA636_34920; 3-isopropylmalate/(R)-2-methylmalate dehydratase small subunit: leuD, QA636_34915.
4) D-erythro-3-Methylmalate <=> 2-Oxobutanoate. 2-Oxobutanoate + CO2 + NADH + H+ <=> D-erythro-3-Methylmalate + NAD+ (R00994, EC 1.1.1.85). Catalysed by 3-isopropylmalate dehydrogenase: leuB (QA636_01880), leuB (QA636_08960), QA636_31400.

[Further reactions]
- Pyruvate => (S)-2-Acetolactate. (S)-2-Acetolactate + CO2 <=> 2 Pyruvate (R00226, EC 2.2.1.6). Catalysed by acetolactate synthase I/II/III large subunit: QA636_10470, QA636_10815, QA636_13650, QA636_26650, QA636_30560, QA636_34870, QA636_34995, QA636_35245; acetolactate synthase I/III small subunit: ilvN (QA636_13660).
- Propanoyl-CoA + Glyoxylate <=> L-erythro-3-Methylmalyl-CoA (R00934, EC 4.1.3.24). Catalysed by malyl-CoA/(S)-citramalyl-CoA lyase: QA636_21300.
- Itaconate <=> Itaconyl-CoA. ATP + Itaconate + CoA <=> ADP + Orthophosphate + Itaconyl-CoA (R02404, EC 6.2.1.5). Catalysed by succinyl-CoA synthetase alpha subunit: sucD (QA636_02135); succinyl-CoA synthetase beta subunit: sucC (QA636_02125).
- Itaconyl-CoA <=> Itaconate. Succinyl-CoA + Itaconate <=> Succinate + Itaconyl-CoA (R02407, EC 2.8.3.-). Catalysed by itaconate CoA-transferase: QA636_10710.
- (3S)-Citramalyl-CoA <=> Pyruvate. (3S)-Citramalyl-CoA <=> Acetyl-CoA + Pyruvate (R00237, EC 4.1.3.25). Catalysed by malyl-CoA/(S)-citramalyl-CoA lyase: QA636_21300.
- (S)-2-Methylmalate <=> (3S)-Citramalyl-CoA. Succinyl-CoA + (S)-2-Methylmalate <=> Succinate + (3S)-Citramalyl-CoA (R03154, EC 2.8.3.22). Catalysed by itaconate CoA-transferase: QA636_10710.
